Organism: Anthoceros agrestis
Source: MapMan bin assignment (PLAZA 5.0)

Genes assigned to this bin (1):
- AagrBONN_evm.TU.Sc2ySwM_369.240

MapMan bin: Protein modification > acetylation > NatC N-terminal acetylase complex > catalytic component NAA30
Identifier: 18.2.3.1
Parent bin: Protein modification > acetylation > NatC N-terminal acetylase complex
